Organism: Mimulus guttatus
Source: PlantRegMap (part 1 of 2)
Method: promoter scan with the factor's binding motif, no further support

Genes with the motif in their promoter (2519):
Migut.J01020, Migut.M01981, Migut.D02165, Migut.F01803, Migut.A01183, Migut.K00844, Migut.E01497, Migut.M01513, Migut.L01059, Migut.O00484, Migut.N02680, Migut.B00113, Migut.D01549, Migut.N02466, Migut.B01771, Migut.H00989, Migut.B01293, Migut.B00533, Migut.K00394, Migut.D01154, Migut.N00995, Migut.B00437, Migut.H01604, Migut.F01293, Migut.J01179,
Migut.F00504, Migut.H01410, Migut.H02064, Migut.M00629, Migut.D02023, Migut.E00613, Migut.N00284, Migut.D00646, Migut.I00336, Migut.N02305, Migut.M00679, Migut.H00865, Migut.D00877, Migut.D02185, Migut.F02101, Migut.N02582, Migut.D02522, Migut.I01113, Migut.M00973, Migut.N01494, Migut.K00435, Migut.B00869, Migut.B01383, Migut.O00301, Migut.L01977,
Migut.L00546, Migut.G00942, Migut.G01127, Migut.E00051, Migut.C00407, Migut.H00754, Migut.K00467, Migut.M00951, Migut.L00699, Migut.D02406, Migut.J01026, Migut.F01731, Migut.C00635, Migut.N02918, Migut.D01294, Migut.E01157, Migut.E01334, Migut.M00395, Migut.B00057, Migut.G00635, Migut.O00236, Migut.F01872, Migut.H01834, Migut.D01188, Migut.L01020,
Migut.D00772, Migut.K00767, Migut.J01003, Migut.J01335, Migut.E01136, Migut.C00530, Migut.O00899, Migut.F00984, Migut.A00171, Migut.L00778, Migut.J00423, Migut.N03187, Migut.H00178, Migut.N02836, Migut.D01920, Migut.D00908, Migut.C00318, Migut.J00142, Migut.L01407, Migut.I00901, Migut.K00662, Migut.A00803, Migut.J01766, Migut.N01083, Migut.K01218,
Migut.I00746, Migut.L00983, Migut.B01262, Migut.N00584, Migut.A00851, Migut.H01499, Migut.D01837, Migut.I00310, Migut.B01852, Migut.B00268, Migut.O00274, Migut.L00048, Migut.B01019, Migut.N01466, Migut.F01840, Migut.D00725, Migut.D01135, Migut.N01349, Migut.G00885, Migut.N00875, Migut.A01239, Migut.N01161, Migut.D00310, Migut.D00074, Migut.D00581,
Migut.J01781, Migut.H00226, Migut.D00288, Migut.L01693, Migut.I00781, Migut.N02820, Migut.B00567, Migut.B01706, Migut.A00516, Migut.L00465, Migut.O00648, Migut.D01261, Migut.C01227, Migut.M01689, Migut.K00886, Migut.N01367, Migut.H01419, Migut.L00080, Migut.N00123, Migut.M01646, Migut.M01354, Migut.J01256, Migut.N00072, Migut.N03314, Migut.N00322,
Migut.H01697, Migut.M00484, Migut.N01241, Migut.J01470, Migut.M01683, Migut.D01685, Migut.D01015, Migut.H00763, Migut.J01021, Migut.E01683, Migut.N00630, Migut.B01018, Migut.I00870, Migut.G01294, Migut.N00424, Migut.E00922, Migut.K01508, Migut.E01686, Migut.B01694, Migut.K00787, Migut.E00127, Migut.F00854, Migut.N00317, Migut.K00458, Migut.G01302,
Migut.C00329, Migut.L00850, Migut.J00677, Migut.E01525, Migut.N00463, Migut.F00552, Migut.I00006, Migut.E00871, Migut.D01207, Migut.C01389, Migut.K00627, Migut.N01876, Migut.M00219, Migut.G00429, Migut.H00589, Migut.K00963, Migut.J00481, Migut.E01599, Migut.H02042, Migut.E01630, Migut.K01509, Migut.L01821, Migut.K01495, Migut.F02031, Migut.A00956,
Migut.K00103, Migut.H01198, Migut.L01304, Migut.I00675, Migut.B00716, Migut.C00232, Migut.N01237, Migut.G00891, Migut.H02556, Migut.O00467, Migut.A00443, Migut.N02042, Migut.D00884, Migut.E00908, Migut.N00167, Migut.N02396, Migut.N00651, Migut.J00688, Migut.N03073, Migut.C01081, Migut.H02302, Migut.N03257, Migut.J00945, Migut.C00015, Migut.K01430,
Migut.G00721, Migut.F01921, Migut.J00581, Migut.G00116, Migut.H00539, Migut.H00130, Migut.F02079, Migut.F01776, Migut.N01030, Migut.F01883, Migut.O00287, Migut.K01102, Migut.I00526, Migut.M00577, Migut.D01794, Migut.K00462, Migut.C01380, Migut.A00274, Migut.L01263, Migut.N02571, Migut.O00673, Migut.I00940, Migut.J00909, Migut.N00238, Migut.O00377,
Migut.G00594, Migut.I00285, Migut.B00964, Migut.M01528, Migut.D00399, Migut.K00889, Migut.F00043, Migut.N00644, Migut.N01488, Migut.F01152, Migut.D00142, Migut.L00294, Migut.G00750, Migut.A01236, Migut.D01221, Migut.B01278, Migut.F01468, Migut.B01695, Migut.J01692, Migut.N02762, Migut.H01250, Migut.K00289, Migut.H01891, Migut.J00898, Migut.L01663,
Migut.J00893, Migut.A00921, Migut.M00598, Migut.G00297, Migut.O00250, Migut.F01634, Migut.D00634, Migut.D01143, Migut.D00630, Migut.I01008, Migut.K00190, Migut.H01926, Migut.H00810, Migut.N00082, Migut.E00537, Migut.G00026, Migut.H02124, Migut.I00420, Migut.H02402, Migut.E01438, Migut.D00564, Migut.D01193, Migut.M01476, Migut.N00729, Migut.N01246,
Migut.C00828, Migut.C00622, Migut.J01290, Migut.N00197, Migut.N00588, Migut.D00261, Migut.A00849, Migut.E00506, Migut.H01155, Migut.N00741, Migut.M00576, Migut.D02447, Migut.N01182, Migut.A01229, Migut.B01352, Migut.C01317, Migut.D00440, Migut.L00322, Migut.D01577, Migut.F00255, Migut.M00518, Migut.A00778, Migut.G00207, Migut.H01098, Migut.H01194,
Migut.N02751, Migut.E01615, Migut.K01167, Migut.N03052, Migut.L00075, Migut.G00569, Migut.J00265, Migut.J00398, Migut.A00481, Migut.B00655, Migut.I01020, Migut.D00766, Migut.F00691, Migut.M01670, Migut.M02035, Migut.M01315, Migut.D01541, Migut.J00695, Migut.N02544, Migut.D01490, Migut.C00203, Migut.E01139, Migut.A01202, Migut.O00205, Migut.B00910,
Migut.N01658, Migut.B00307, Migut.N01934, Migut.E01594, Migut.H01975, Migut.D01760, Migut.M01174, Migut.H01462, Migut.N00371, Migut.F00332, Migut.N00996, Migut.C00299, Migut.K00958, Migut.M01967, Migut.C00447, Migut.J01797, Migut.F00952, Migut.H00575, Migut.K01355, Migut.D01072, Migut.J00815, Migut.B00586, Migut.N00689, Migut.E00109, Migut.D02206,
Migut.F01969, Migut.J01345, Migut.D00002, Migut.F00500, Migut.D00782, Migut.C00041, Migut.C00414, Migut.A01211, Migut.O00202, Migut.N00830, Migut.B01085, Migut.N00531, Migut.K00782, Migut.B01359, Migut.B00445, Migut.F01494, Migut.M01044, Migut.I00128, Migut.G00215, Migut.I01050, Migut.A00032, Migut.N02147, Migut.H00984, Migut.I00408, Migut.N01024,
Migut.C00491, Migut.E01147, Migut.H00140, Migut.M01515, Migut.M01128, Migut.E00664, Migut.F00630, Migut.L00843, Migut.N00470, Migut.B00426, Migut.N01295, Migut.H00302, Migut.F00397, Migut.G00900, Migut.M01071, Migut.L00177, Migut.C01144, Migut.H01672, Migut.M00496, Migut.M00548, Migut.F01529, Migut.J01270, Migut.H01756, Migut.B01558, Migut.L00109,
Migut.C00952, Migut.N01786, Migut.N01308, Migut.E01377, Migut.K00378, Migut.I00704, Migut.N02040, Migut.E00220, Migut.N01677, Migut.F00518, Migut.N02489, Migut.M01390, Migut.G00824, Migut.A00385, Migut.O00878, Migut.H01587, Migut.J01663, Migut.K00804, Migut.I00986, Migut.D02121, Migut.K00901, Migut.H01270, Migut.D00065, Migut.K00021, Migut.N02830,
Migut.C00165, Migut.F01286, Migut.H01935, Migut.B00777, Migut.N02845, Migut.N00127, Migut.D00974, Migut.N00928, Migut.G00472, Migut.B01672, Migut.N03083, Migut.M00429, Migut.C00199, Migut.C00721, Migut.O00593, Migut.J01379, Migut.G00887, Migut.H01412, Migut.A00082, Migut.N03191, Migut.L00679, Migut.H00650, Migut.B01608, Migut.J01720, Migut.C00537,
Migut.C00483, Migut.N00535, Migut.G00097, Migut.E01415, Migut.E01541, Migut.D00927, Migut.G00450, Migut.F00784, Migut.L01444, Migut.F01922, Migut.E00515, Migut.F01796, Migut.I00640, Migut.A00894, Migut.D00286, Migut.D01527, Migut.B01107, Migut.A01225, Migut.N01253, Migut.G00734, Migut.M00830, Migut.D00154, Migut.N01140, Migut.F01020, Migut.G00064,
Migut.I00705, Migut.E01825, Migut.B01641, Migut.E01155, Migut.K00868, Migut.F00462, Migut.E01618, Migut.B00912, Migut.J01373, Migut.E01297, Migut.F00412, Migut.K01196, Migut.G00758, Migut.J00949, Migut.A00604, Migut.C00996, Migut.C00153, Migut.D00501, Migut.D02360, Migut.M00355, Migut.E01074, Migut.D02009, Migut.A01177, Migut.K00510, Migut.O00879,
Migut.F00494, Migut.D00603, Migut.L01888, Migut.D00912, Migut.J01785, Migut.C00080, Migut.G01257, Migut.J01765, Migut.L00673, Migut.K01269, Migut.N02434, Migut.N00841, Migut.I01079, Migut.F00249, Migut.G00626, Migut.K00915, Migut.N01723, Migut.D01134, Migut.H02370, Migut.N01464, Migut.F02099, Migut.M00820, Migut.F02039, Migut.L01562, Migut.C01070,
Migut.J01377, Migut.K00860, Migut.L00732, Migut.I01018, Migut.N00305, Migut.B00778, Migut.A01234, Migut.I00458, Migut.B00783, Migut.I00122, Migut.N01933, Migut.G00176, Migut.J00858, Migut.J00358, Migut.H01071, Migut.H02161, Migut.G00234, Migut.H01971, Migut.D00616, Migut.M01323, Migut.C00788, Migut.D02490, Migut.N01719, Migut.I00912, Migut.K00032,
Migut.F01847, Migut.D00853, Migut.L01547, Migut.N00598, Migut.N00327, Migut.E00998, Migut.J01734, Migut.C00275, Migut.K00911, Migut.E00934, Migut.G01296, Migut.K00614, Migut.K00377, Migut.H00643, Migut.J01104, Migut.N00062, Migut.I00296, Migut.L01191, Migut.G00981, Migut.L00463, Migut.J00479, Migut.D00830, Migut.F01559, Migut.L00844, Migut.N01212,
Migut.E01727, Migut.F00926, Migut.H02541, Migut.J01128, Migut.F02017, Migut.F01377, Migut.E00037, Migut.L00089, Migut.E00878, Migut.O00330, Migut.G00980, Migut.F01280, Migut.H01576, Migut.H00669, Migut.N00326, Migut.O00137, Migut.F01103, Migut.K01374, Migut.M00403, Migut.D00306, Migut.A01050, Migut.D00514, Migut.B00548, Migut.G00845, Migut.K01079,
Migut.O00188, Migut.N01344, Migut.M02016, Migut.D01652, Migut.J00991, Migut.I00201, Migut.N03000, Migut.G00766, Migut.B00430, Migut.L01101, Migut.N02841, Migut.D01937, Migut.E00223, Migut.L00871, Migut.O00692, Migut.B01456, Migut.D00896, Migut.H01994, Migut.B00397, Migut.O00941, Migut.N02108, Migut.G00622, Migut.M01130, Migut.I00079, Migut.F00824,
Migut.L00647, Migut.E00555, Migut.D00127, Migut.A00553, Migut.B00264, Migut.H02413, Migut.H00913, Migut.B00944, Migut.E01670, Migut.J00601, Migut.M00975, Migut.G00440, Migut.L00334, Migut.L00846, Migut.F00454, Migut.G00309, Migut.I00216, Migut.O00510, Migut.B01198, Migut.F01833, Migut.L00490, Migut.J01776, Migut.G00575, Migut.N01675, Migut.E00652,
Migut.K00335, Migut.E00516, Migut.L00838, Migut.A00775, Migut.J00380, Migut.G01137, Migut.I00005, Migut.M01904, Migut.L01397, Migut.M00539, Migut.E00731, Migut.M00074, Migut.A00615, Migut.L00230, Migut.J00692, Migut.L00282, Migut.O00163, Migut.F01177, Migut.F01611, Migut.I00531, Migut.M01710, Migut.K01018, Migut.I00921, Migut.D02153, Migut.C01066,
Migut.N02228, Migut.N01417, Migut.L00392, Migut.N00778, Migut.B00475, Migut.A00336, Migut.H01406, Migut.J01450, Migut.N02809, Migut.G01248, Migut.O00749, Migut.J01830, Migut.K00296, Migut.M01457, Migut.C00229, Migut.F01194, Migut.I01132, Migut.J01495, Migut.G01247, Migut.L00584, Migut.I00364, Migut.G00874, Migut.N02758, Migut.F01983, Migut.H00598,
Migut.N00415, Migut.D01737, Migut.E00536, Migut.I01099, Migut.E01636, Migut.B01320, Migut.C00664, Migut.B01594, Migut.C00729, Migut.A01170, Migut.H00189, Migut.B00335, Migut.H00738, Migut.J00793, Migut.C00978, Migut.H00554, Migut.L01779, Migut.M00457, Migut.H00391, Migut.N02760, Migut.C01065, Migut.F02133, Migut.H02527, Migut.L01118, Migut.D02441,
Migut.I00124, Migut.E01571, Migut.F00383, Migut.H01798, Migut.K01172, Migut.H00470, Migut.N01871, Migut.B01708, Migut.F00487, Migut.E00705, Migut.A01040, Migut.H01734, Migut.N00829, Migut.H01150, Migut.C00937, Migut.E00589, Migut.K00238, Migut.M01281, Migut.N01234, Migut.A01182, Migut.C00511, Migut.D01907, Migut.B01734, Migut.H00928, Migut.K00574,
Migut.B01778, Migut.M01703, Migut.J00756, Migut.E00519, Migut.I00695, Migut.I01172, Migut.B01484, Migut.K01487, Migut.K01149, Migut.L01840, Migut.N01087, Migut.L01506, Migut.H00211, Migut.M00333, Migut.D02546, Migut.B01417, Migut.N03316, Migut.F01617, Migut.B00997, Migut.B00290, Migut.H01996, Migut.D00719, Migut.M00634, Migut.L00353, Migut.H01443,
Migut.C00527, Migut.H02077, Migut.H00277, Migut.N02345, Migut.B01753, Migut.E00424, Migut.M00983, Migut.H01654, Migut.C00949, Migut.D00597, Migut.E01543, Migut.H01537, Migut.N00628, Migut.F00942, Migut.F01777, Migut.I00528, Migut.A00288, Migut.A01207, Migut.L00704, Migut.J00091, Migut.B00937, Migut.I00340, Migut.H02341, Migut.J01253, Migut.O00844,
Migut.H02514, Migut.K00936, Migut.F00475, Migut.M01575, Migut.N03234, Migut.F01140, Migut.F01281, Migut.I00134, Migut.K01483, Migut.E00651, Migut.F01440, Migut.N02155, Migut.K01109, Migut.G00414, Migut.F00293, Migut.H00789, Migut.H01775, Migut.H00915, Migut.L01906, Migut.O00770, Migut.E00006, Migut.K01385, Migut.G00979, Migut.G00430, Migut.I00118,
Migut.C00361, Migut.B01614, Migut.H01402, Migut.B00233, Migut.B01631, Migut.F01124, Migut.L01207, Migut.G00403, Migut.M00532, Migut.H02460, Migut.D02539, Migut.F01290, Migut.M01947, Migut.E00212, Migut.B00242, Migut.D01964, Migut.F00809, Migut.L00580, Migut.F01037, Migut.O00828, Migut.M01482, Migut.B00916, Migut.B01750, Migut.D02462, Migut.D01705,
Migut.D00572, Migut.I00034, Migut.C00304, Migut.D01767, Migut.A00153, Migut.N03031, Migut.C00733, Migut.K00591, Migut.J00850, Migut.B01068, Migut.D01589, Migut.E00870, Migut.D01559, Migut.N01137, Migut.M01240, Migut.G01183, Migut.A00567, Migut.N00609, Migut.H01158, Migut.C01182, Migut.E00199, Migut.N00368, Migut.N02146, Migut.A00996, Migut.G01251,
Migut.A00433, Migut.H00257, Migut.H01893, Migut.E00052, Migut.D01027, Migut.H01421, Migut.F01793, Migut.D01983, Migut.H00812, Migut.A01141, Migut.B00474, Migut.L01128, Migut.H00179, Migut.M00221, Migut.E00195, Migut.N02791, Migut.E01344, Migut.F00608, Migut.E00611, Migut.L01284, Migut.N00382, Migut.B00085, Migut.B00457, Migut.H00769, Migut.A01215,
Migut.E01578, Migut.G00022, Migut.L00623, Migut.H01997, Migut.L00682, Migut.D02237, Migut.H02374, Migut.K01377, Migut.B01922, Migut.B00459, Migut.C01345, Migut.J00455, Migut.D00022, Migut.N02573, Migut.J01777, Migut.F01960, Migut.O00698, Migut.O00344, Migut.B01512, Migut.C00064, Migut.A00799, Migut.N03038, Migut.H00538, Migut.J00451, Migut.N01509,
Migut.H00563, Migut.K00786, Migut.D01552, Migut.J00896, Migut.F01973, Migut.I01100, Migut.A01191, Migut.A01233, Migut.B01172, Migut.F01882, Migut.L01175, Migut.H01010, Migut.B00945, Migut.N01156, Migut.B00648, Migut.F00018, Migut.L01580, Migut.N02448, Migut.A00836, Migut.F00638, Migut.O00744, Migut.E00038, Migut.O00494, Migut.E01102, Migut.N02158,
Migut.D00723, Migut.O00540, Migut.K00096, Migut.J00604, Migut.L01649, Migut.L00785, Migut.H02421, Migut.G00605, Migut.C01409, Migut.B00208, Migut.N00783, Migut.N00992, Migut.O00710, Migut.J00352, Migut.B01143, Migut.D01846, Migut.N03249, Migut.H01343, Migut.K01407, Migut.C00910, Migut.H00797, Migut.N00698, Migut.G00865, Migut.N01183, Migut.D02054,
Migut.M01684, Migut.H00229, Migut.A00684, Migut.G01250, Migut.E01572, Migut.H00800, Migut.I01052, Migut.M01799, Migut.G01159, Migut.A00341, Migut.H00248, Migut.O00286, Migut.L01754, Migut.I00239, Migut.F01888, Migut.N03047, Migut.L00494, Migut.N01804, Migut.O00294, Migut.F00472, Migut.G00517, Migut.E01596, Migut.B00432, Migut.H01308, Migut.B01776,
Migut.J00804, Migut.D01629, Migut.N00801, Migut.E01523, Migut.K00246, Migut.E01051, Migut.C00309, Migut.A01214, Migut.G00983, Migut.L01391, Migut.K01489, Migut.C01262, Migut.K00258, Migut.F01273, Migut.J00217, Migut.D00181, Migut.E01777, Migut.E00176, Migut.I01029, Migut.L00074, Migut.D00987, Migut.L01741, Migut.O00865, Migut.E01520, Migut.G00157,
Migut.M00982, Migut.N02860, Migut.J00838, Migut.A00093, Migut.A01219, Migut.L01772, Migut.H02227, Migut.H00106, Migut.F00913, Migut.F00791, Migut.K00448, Migut.H00745, Migut.F00905, Migut.D02263, Migut.O00589, Migut.O00654, Migut.C00651, Migut.G01073, Migut.F01139, Migut.L00529, Migut.H02031, Migut.K00845, Migut.E00583, Migut.K01422, Migut.H01916,
Migut.H00520, Migut.J00028, Migut.L01402, Migut.C00113, Migut.B01108, Migut.B00354, Migut.A01210, Migut.D02385, Migut.F00185, Migut.D00613, Migut.M02008, Migut.K00237, Migut.K00837, Migut.D01156, Migut.O00150, Migut.M00256, Migut.A00404, Migut.K00209, Migut.L01452, Migut.D02266, Migut.M01175, Migut.M00552, Migut.J01513, Migut.L00609, Migut.D00005,
Migut.N02690, Migut.E01251, Migut.K01214, Migut.H00528, Migut.K01451, Migut.F01001, Migut.E01593, Migut.N03281, Migut.H00328, Migut.J00845, Migut.J00085, Migut.J00026, Migut.N01372, Migut.J01254, Migut.F01530, Migut.C00157, Migut.J01515, Migut.N00603, Migut.H01914, Migut.C01038, Migut.N00258, Migut.N01280, Migut.O00721, Migut.H02491, Migut.C00904,
Migut.E01660, Migut.E00156, Migut.C00427, Migut.D00226, Migut.I00991, Migut.N02649, Migut.O00637, Migut.D01648, Migut.G00050, Migut.N00358, Migut.L01645, Migut.F01598, Migut.B01605, Migut.I00495, Migut.C00863, Migut.M00712, Migut.G00540, Migut.D00670, Migut.D00424, Migut.H00267, Migut.A00545, Migut.K00965, Migut.E00782, Migut.A00603, Migut.N01078,
Migut.N00150, Migut.G00792, Migut.B00336, Migut.N02166, Migut.B00505, Migut.C01160, Migut.N02316, Migut.L02049, Migut.A00281, Migut.D00846, Migut.N00350, Migut.M01948, Migut.D00068, Migut.J00958, Migut.I00725, Migut.K01471, Migut.F00851, Migut.O00532, Migut.D01246, Migut.N02651, Migut.N01077, Migut.A01230, Migut.D01889, Migut.G00601, Migut.A00782,
Migut.F00463, Migut.N03070, Migut.E00216, Migut.N03238, Migut.E01086, Migut.O00965, Migut.N00212, Migut.N00186, Migut.E00278, Migut.B00731, Migut.K00996, Migut.N00786, Migut.F01638, Migut.I01192, Migut.B00526, Migut.M01818, Migut.D00303, Migut.A00189, Migut.O00649, Migut.K00198, Migut.H01161, Migut.O00699, Migut.N03064, Migut.C01179, Migut.B00943,
Migut.D00968, Migut.H00287, Migut.K00429, Migut.H02040, Migut.B00280, Migut.F01618, Migut.N02411, Migut.C01095, Migut.A00586, Migut.B00669, Migut.K00909, Migut.H01189, Migut.D00689, Migut.D00313, Migut.C00306, Migut.N01334, Migut.K00973, Migut.B01741, Migut.M01393, Migut.E01404, Migut.B01624, Migut.N00607, Migut.E00965, Migut.F00777, Migut.N02490,
Migut.B00347, Migut.L00112, Migut.K00774, Migut.J00268, Migut.N00381, Migut.O00379, Migut.N01753, Migut.H00611, Migut.J01714, Migut.I00841, Migut.N03090, Migut.D02348, Migut.B00923, Migut.F01818, Migut.A01227, Migut.C00727, Migut.J00859, Migut.A01222, Migut.A00556, Migut.G01143, Migut.G01263, Migut.D01814, Migut.B00659, Migut.H02074, Migut.D01727,
Migut.H00166, Migut.F00716, Migut.G01059, Migut.F00164, Migut.B00714, Migut.I00425, Migut.B00393, Migut.O00775, Migut.K00957, Migut.H01218, Migut.N02483, Migut.N00856, Migut.L00125, Migut.G01219, Migut.G00985, Migut.J00266, Migut.F02140, Migut.C00186, Migut.N02271, Migut.D00053, Migut.N02093, Migut.L00250, Migut.E00627, Migut.O00716, Migut.B00193

Regulon: Migut.D00420 targets
